Fatty Acid Metabolism in Lactobacillus oeni DSM 19972
Subsystem of EMBL GEMs Lactobacillus oeni DSM 19972, a genome-scale metabolic model of Lactobacillus oeni DSM 19972. It holds 6 reactions.
The model file names no subsystems; reactions are grouped by the subsystem or pathway that their identifiers have in BiGG, VMH, KEGG or MetaCyc, so a group may be only a fragment of its pathway.

1. Palmitoyl CoA desaturase  n C160CoA   n C161CoA (DESAT16), EC 1.14.19.1
   H+ + NADPH + O2 + Palmitoyl-CoA (n-C16:0CoA) -> 2 H2O + Hexadecenoyl-CoA (n-C16:1CoA) + NADP+  (cytosol)

2. Stearoyl CoA desaturase  n C180CoA   n C181CoA (DESAT18), EC 1.14.19.1
   H+ + NADPH + O2 + Stearoyl-CoA (n-C18:0CoA) -> 2 H2O + NADP+ + Octadecenoyl-CoA (n-C18:1CoA)  (cytosol)

3. FAO10
   ATP + 9 CoA + 7 FAD + 8 H2O + 8 NAD+ + Octadecenoate (n-C18:1) -> 9 Acetyl-CoA + AMP + 7 FADH2 + 8 H+ + 8 NADH + Diphosphate  (cytosol)

4. Fatty acid synthase  n C160 (FAS160), EC 2.3.1.85
   3 H+ + Malonyl-CoA + 2 NADPH + Tetradecanoate (n-C14:0) -> CO2 + CoA + H2O + Hexadecanoate (n-C16:0) + 2 NADP+  (cytosol)

5. FAS200
   3 H+ + Malonyl-CoA + 2 NADPH + Octadecanoate (n-C18:0) -> CO2 + CoA + H2O + 2 NADP+ + Arachidic acid  (cytosol)

6. PLCD
   H2O + Phosphatidyl 1D myo inositol -> 1,2-Diacyl-sn-glycerol (dihexadecanoyl, n-C16:0) + H+ + 1D-myo-Inositol 1-phosphate  (cytosol)